Clusters of the STRING functional association network
Organism: Panicum hallii var. hallii
Each line gives the genes, then the name.

GQ55_8G022500, GQ55_8G193500, GQ55_8G256000, GQ55_6G193600, GQ55_6G193700, GQ55_5G037300, GQ55_5G177300, GQ55_5G257600, GQ55_3G116100, GQ55_3G241200, GQ55_3G429800, GQ55_2G015300, GQ55_2G053400, GQ55_2G272300, GQ55_2G390900 -> Mixed, incl. Cathepsin propeptide inhibitor domain (I29), and Domain in FBox and BRCT domain containing plant proteins
GQ55_8G022500, GQ55_6G193700, GQ55_5G037300, GQ55_5G257600, GQ55_3G429800, GQ55_2G015300, GQ55_2G390900 -> Mixed, incl. Cathepsin propeptide inhibitor domain (I29), and Domain in FBox and BRCT domain containing plant proteins
GQ55_9G252000, GQ55_8G024200, GQ55_7G267000, GQ55_3G064300, GQ55_2G289300 -> Mixed, incl. Exine, and Neprosin
GQ55_9G020300, GQ55_8G033800, GQ55_8G256200, GQ55_7G060100, GQ55_4G352700, GQ55_3G054000, GQ55_3G096600, GQ55_2G272200 -> Mixed, incl. Protein of unknown function DUF594, and ADP binding
GQ55_9G020400, GQ55_6G239400, GQ55_5G037400, GQ55_5G451100, GQ55_2G487300, GQ55_1G074400 -> Mixed, incl. Pentatricopeptide repeat-containing protein BIR6-like, and WPP domain-interacting protein 1/2/3
GQ55_9G572900, GQ55_9G584300, GQ55_8G110100, GQ55_7G294400, GQ55_5G226200 -> Mixed, incl. Formin-like family, plant, and Rab subfamily of small GTPases
GQ55_8G038200, GQ55_8G225600, GQ55_8G227600, GQ55_6G051500, GQ55_5G199500, GQ55_4G031700, GQ55_4G092900, GQ55_3G123000, GQ55_3G247100, GQ55_2G063900 -> Mixed, incl. Protein of unknown function DUF4666, and AAA domain
GQ55_8G227600, GQ55_4G031700, GQ55_4G092900, GQ55_3G123000, GQ55_2G063900 -> Mixed, incl. Protein of unknown function DUF4666, and AAA domain
GQ55_7G029700, GQ55_6G251800, GQ55_5G263700, GQ55_5G503900, GQ55_4G275100 -> Mixed, incl. 2-alkenal reductase [NAD(P)+] activity, and Pyrimidine metabolism
GQ55_9G017900, GQ55_9G047800, GQ55_9G415700, GQ55_9G435700, GQ55_8G072600, GQ55_8G079400, GQ55_8G224300, GQ55_8G230300, GQ55_6G017100, GQ55_6G067700, GQ55_6G284700, GQ55_4G006300, GQ55_4G096700, GQ55_3G055500, GQ55_3G115500, GQ55_3G115400, GQ55_3G118600, GQ55_3G360700, GQ55_2G047500, GQ55_2G047200, GQ55_2G047000, GQ55_2G047800, GQ55_2G047600, GQ55_2G052400, GQ55_2G066600, GQ55_2G067900, GQ55_2G081200, GQ55_2G354800, GQ55_1G058400, GQ55_1G114300, GQ55_1G122100, GQ55_1G234100 -> Mixed, incl. Apoptotic protease-activating factors, helical domain, and Salicylic acid biosynthetic process
GQ55_9G047800, GQ55_9G435700, GQ55_8G072600, GQ55_8G079400, GQ55_8G224300, GQ55_8G230300, GQ55_6G017100, GQ55_6G067700, GQ55_6G284700, GQ55_4G006300, GQ55_3G055500, GQ55_3G115500, GQ55_2G047500, GQ55_2G047200, GQ55_2G047000, GQ55_2G047800, GQ55_2G047600, GQ55_2G052400, GQ55_2G066600, GQ55_2G067900, GQ55_2G081200, GQ55_2G354800, GQ55_1G058400, GQ55_1G114300, GQ55_1G122100, GQ55_1G234100 -> Mixed, incl. Apoptotic protease-activating factors, helical domain, and Myosin-binding protein
GQ55_9G047800, GQ55_9G435700, GQ55_8G072600, GQ55_8G079400, GQ55_8G224300, GQ55_6G017100, GQ55_6G067700, GQ55_6G284700, GQ55_4G006300, GQ55_3G055500, GQ55_3G115500, GQ55_2G047200, GQ55_2G047800, GQ55_2G047600, GQ55_2G066600, GQ55_2G067900, GQ55_2G354800, GQ55_1G058400, GQ55_1G114300, GQ55_1G122100, GQ55_1G234100 -> Mixed, incl. Disease resistance protein, plants, and Myosin-binding protein
GQ55_9G047800, GQ55_9G435700, GQ55_8G072600, GQ55_8G079400, GQ55_8G224300, GQ55_6G067700, GQ55_6G284700, GQ55_4G006300, GQ55_3G055500, GQ55_3G115500, GQ55_2G067900, GQ55_2G354800, GQ55_1G058400, GQ55_1G114300, GQ55_1G122100, GQ55_1G234100 -> Mostly uncharacterized, incl. Myosin-binding protein, and Clathrin coat assembly
GQ55_9G047800, GQ55_8G079400, GQ55_6G284700, GQ55_4G006300, GQ55_3G055500, GQ55_3G115500, GQ55_2G354800, GQ55_1G058400, GQ55_1G114300, GQ55_1G122100, GQ55_1G234100 -> Mostly uncharacterized, incl. Myosin-binding protein, and Domain of unknown function DUF4378
GQ55_8G079400, GQ55_6G284700, GQ55_3G115500, GQ55_2G354800, GQ55_1G122100, GQ55_1G234100 -> Mixed, incl. FBD, and Protein BPS1, chloroplastic
GQ55_9G440400, GQ55_6G061500, GQ55_5G452000, GQ55_3G079500, GQ55_3G425800, GQ55_1G044000, GQ55_1G377700 -> Mixed, incl. Formin-like family, plant, and Casparian strip membrane protein/CASP-like protein
GQ55_9G017900, GQ55_9G415700, GQ55_4G096700, GQ55_3G115400, GQ55_3G118600 -> Topless family, and Salicylic acid biosynthetic process
GQ55_9G085600, GQ55_9G155700, GQ55_9G302900, GQ55_9G412300, GQ55_9G628100, GQ55_8G089900, GQ55_8G191400, GQ55_7G162500, GQ55_7G216400, GQ55_7G216500, GQ55_7G298200, GQ55_7G298300, GQ55_7G298500, GQ55_7G298400, GQ55_7G298100, GQ55_7G298000, GQ55_7G340600, GQ55_5G062600, GQ55_5G066600, GQ55_5G123400, GQ55_5G137900, GQ55_5G139300, GQ55_5G154300, GQ55_5G155800, GQ55_5G181400, GQ55_5G262400, GQ55_5G417600, GQ55_5G486300, GQ55_5G501400, GQ55_5G506700, GQ55_5G543100, GQ55_4G040100, GQ55_4G131500, GQ55_4G329500, GQ55_3G205900, GQ55_3G220800, GQ55_3G272200, GQ55_2G246800, GQ55_2G315200, GQ55_2G321800, GQ55_2G343200, GQ55_2G446400, GQ55_1G018500, GQ55_1G043800, GQ55_1G102400, GQ55_1G308900, GQ55_1G432400, GQ55_1G432100 -> Mixed, incl. Wound-induced protein, and Knottin, scorpion toxin-like
GQ55_9G085600, GQ55_9G302900, GQ55_9G412300, GQ55_9G628100, GQ55_8G089900, GQ55_8G191400, GQ55_7G162500, GQ55_7G216400, GQ55_7G216500, GQ55_7G298200, GQ55_7G298300, GQ55_7G298500, GQ55_7G298400, GQ55_7G298100, GQ55_7G298000, GQ55_7G340600, GQ55_5G062600, GQ55_5G066600, GQ55_5G137900, GQ55_5G139300, GQ55_5G155800, GQ55_5G181400, GQ55_5G262400, GQ55_5G486300, GQ55_5G501400, GQ55_5G506700, GQ55_5G543100, GQ55_4G040100, GQ55_4G329500, GQ55_3G205900, GQ55_3G220800, GQ55_3G272200, GQ55_2G315200, GQ55_2G321800, GQ55_2G343200, GQ55_2G446400, GQ55_1G018500, GQ55_1G043800, GQ55_1G102400, GQ55_1G308900, GQ55_1G432400, GQ55_1G432100 -> Mixed, incl. Wound-induced protein, and Knottin, scorpion toxin-like
GQ55_9G302900, GQ55_9G628100, GQ55_8G089900, GQ55_8G191400, GQ55_7G162500, GQ55_7G216400, GQ55_7G216500, GQ55_7G298200, GQ55_7G298300, GQ55_7G298500, GQ55_7G298400, GQ55_7G298100, GQ55_7G298000, GQ55_7G340600, GQ55_5G155800, GQ55_5G181400, GQ55_5G262400, GQ55_5G506700, GQ55_5G543100, GQ55_4G040100, GQ55_4G329500, GQ55_2G315200, GQ55_2G321800, GQ55_2G343200, GQ55_2G446400, GQ55_1G018500, GQ55_1G043800, GQ55_1G308900, GQ55_1G432400 -> Mixed, incl. Wound-induced protein, and Knottin, scorpion toxin-like
GQ55_9G302900, GQ55_9G628100, GQ55_8G089900, GQ55_8G191400, GQ55_7G216500, GQ55_7G298200, GQ55_7G298300, GQ55_7G298500, GQ55_7G298400, GQ55_7G298100, GQ55_7G298000, GQ55_5G155800, GQ55_5G181400, GQ55_5G506700, GQ55_4G329500, GQ55_2G321800, GQ55_2G343200, GQ55_2G446400, GQ55_1G018500, GQ55_1G308900, GQ55_1G432400 -> Mixed, incl. Wound-induced protein, and Knottin, scorpion toxin-like
GQ55_9G302900, GQ55_9G628100, GQ55_8G089900, GQ55_8G191400, GQ55_7G298200, GQ55_7G298300, GQ55_7G298500, GQ55_7G298400, GQ55_5G155800, GQ55_5G506700, GQ55_4G329500, GQ55_2G321800, GQ55_1G308900, GQ55_1G432400 -> Mixed, incl. Wound-induced protein, and Knottin, scorpion toxin-like
GQ55_8G089900, GQ55_8G191400, GQ55_7G298200, GQ55_7G298400, GQ55_5G506700, GQ55_4G329500, GQ55_2G321800, GQ55_1G308900 -> Mixed, incl. Wound-induced protein, and Cadmium ion homeostasis
GQ55_7G216500, GQ55_7G298100, GQ55_7G298000, GQ55_5G181400, GQ55_2G343200, GQ55_2G446400, GQ55_1G018500 -> Mixed, incl. Wound-induced protein, and miRNA metabolic process
GQ55_7G162500, GQ55_7G340600, GQ55_5G543100, GQ55_4G040100, GQ55_2G315200, GQ55_1G043800 -> Mixed, incl. Wound-induced protein, and Pyridoxamine-phosphate oxidase activity
GQ55_9G085600, GQ55_9G412300, GQ55_5G062600, GQ55_5G066600, GQ55_5G137900, GQ55_5G139300, GQ55_5G486300, GQ55_5G501400, GQ55_3G205900, GQ55_1G102400, GQ55_1G432100 -> Mixed, incl. Zeta toxin, and Rhodanese-like domain-containing protein STR4-like
GQ55_9G085600, GQ55_5G066600, GQ55_5G137900, GQ55_5G139300, GQ55_1G432100 -> Mixed, incl. Zeta toxin, and Transmembrane protein At4g13530-like
GQ55_9G155700, GQ55_5G154300, GQ55_5G417600, GQ55_4G131500, GQ55_2G246800 -> Mixed, incl. Zeta toxin, and Lipid droplet formation
GQ55_9G086700, GQ55_9G607100, GQ55_9G621700, GQ55_7G035100, GQ55_7G320700, GQ55_6G060500, GQ55_6G065100, GQ55_6G197200, GQ55_5G219900, GQ55_5G390700, GQ55_4G042400, GQ55_4G135700, GQ55_3G073600, GQ55_2G074900, GQ55_2G185300, GQ55_2G251100, GQ55_2G267500, GQ55_1G023800, GQ55_1G110700, GQ55_1G139900, GQ55_1G279800 -> Mixed, incl. Arabinogalactan peptide, and Knottin, scorpion toxin-like
GQ55_9G621700, GQ55_7G035100, GQ55_7G320700, GQ55_6G065100, GQ55_6G197200, GQ55_5G219900, GQ55_5G390700, GQ55_4G042400, GQ55_4G135700, GQ55_3G073600, GQ55_2G074900, GQ55_2G251100, GQ55_2G267500, GQ55_1G023800, GQ55_1G110700, GQ55_1G139900 -> Mixed, incl. Arabinogalactan peptide, and Knottin, scorpion toxin-like
GQ55_9G621700, GQ55_7G035100, GQ55_7G320700, GQ55_6G065100, GQ55_5G390700, GQ55_4G042400, GQ55_4G135700, GQ55_3G073600, GQ55_2G074900, GQ55_1G023800, GQ55_1G139900 -> Mixed, incl. Knottin, scorpion toxin-like, and Protein response to low sulfur
GQ55_9G621700, GQ55_7G035100, GQ55_5G390700, GQ55_4G135700, GQ55_1G023800, GQ55_1G139900 -> Mixed, incl. Protein response to low sulfur, and Knottin, scorpion toxin-like
GQ55_9G086700, GQ55_9G607100, GQ55_6G060500, GQ55_2G185300, GQ55_1G279800 -> Seed maturation protein, and Regulation of mRNA stability by proteins that bind AU-rich elements
GQ55_9G396200, GQ55_7G313800, GQ55_7G318900, GQ55_7G321000, GQ55_5G003800, GQ55_5G160900, GQ55_5G173700, GQ55_4G082100, GQ55_4G088900, GQ55_3G200500, GQ55_2G200200, GQ55_2G226700 -> Mixed, incl. Regulation of cellular defense response, and VQ motif-containing protein 8/17/18/20/21/25
GQ55_7G313800, GQ55_7G321000, GQ55_5G173700, GQ55_4G088900, GQ55_3G200500 -> Mixed, incl. Regulation of cellular defense response, and Diacylglycerol cholinephosphotransferase activity
GQ55_9G070100, GQ55_9G097800, GQ55_9G246700, GQ55_9G548400, GQ55_7G132100, GQ55_6G003100, GQ55_6G014200, GQ55_6G257000, GQ55_5G495100, GQ55_5G531600, GQ55_4G066300, GQ55_4G123100, GQ55_3G296400, GQ55_3G401500, GQ55_2G032000, GQ55_1G042600, GQ55_1G056700, GQ55_1G229500, GQ55_1G364100 -> Mixed, incl. Myb/SANT-like domain, and Outer envelope membrane protein 7-like
GQ55_9G070100, GQ55_9G246700, GQ55_9G548400, GQ55_6G003100, GQ55_6G014200, GQ55_6G257000, GQ55_5G531600, GQ55_3G401500, GQ55_2G032000, GQ55_1G056700, GQ55_1G364100 -> Mostly uncharacterized, incl. Outer envelope membrane protein 7-like, and CASP-like protein 5
GQ55_9G246700, GQ55_5G531600, GQ55_3G401500, GQ55_2G032000, GQ55_1G056700, GQ55_1G364100 -> Outer envelope membrane protein 7-like, and Myb/SANT-like domain
GQ55_9G070100, GQ55_9G548400, GQ55_6G003100, GQ55_6G014200, GQ55_6G257000 -> Mixed, incl. CASP-like protein 5, and Domain of unknown function DUF4005
GQ55_7G132100, GQ55_5G495100, GQ55_3G296400, GQ55_1G042600, GQ55_1G229500 -> Potato inhibitor I family, and Myb/SANT-like domain
